GMP biosynthesis in Sphingomonas ginkgonis

Class: Purine metabolism. Proteins placed by automatic annotation (unreviewed entries).

Sub-pathway: GMP from XMP (L-Gln route)
Step 1 of 1: GMP synthase (glutamine-hydrolyzing) (EC 6.3.5.2). Genes: guaA (HMF7854_05405, A0A3R9Y534)
  XMP + L-glutamine + ATP + H2O = GMP + L-glutamate + AMP + diphosphate + 2 H(+) [RHEA:11680]
